Organism: Alcaligenes pakistanensis. Proteins placed by automatic annotation (unreviewed entries).

Sub-pathway: protoheme from protoporphyrin-IX
Step 1 of 1: protoporphyrin ferrochelatase (EC 4.98.1.1); coproporphyrin ferrochelatase (EC 4.99.1.9). Genes: hemH (GCM10010096_08400, A0A8H9M6R7)
  heme b + 2 H(+) = protoporphyrin IX + Fe(2+) [RHEA:22584]
  Fe-coproporphyrin III + 2 H(+) = coproporphyrin III + Fe(2+) [RHEA:49572]

Not placed at a step:
Other members. Genes: GCM10010096_03050 (A0A8H9ILW7)

Pathway: protoheme biosynthesis (porphyrin-containing compound metabolism) in Alcaligenes pakistanensis.
